L-tryptophan biosynthesis in Nocardioides silvaticus

Class: Amino-acid biosynthesis. Proteins placed by automatic annotation (unreviewed entries).

Sub-pathway: L-tryptophan from chorismate
Step 2 of 5: anthranilate phosphoribosyltransferase (EC 2.4.2.18). Genes: trpD (DJ010_05285, A0A316TVH5)
  N-(5-phospho-beta-D-ribosyl)anthranilate + diphosphate = 5-phospho-alpha-D-ribose 1-diphosphate + anthranilate [RHEA:11768]
Step 4 of 5: indole-3-glycerol-phosphate synthase (EC 4.1.1.48). Genes: trpC (DJ010_05810, A0A316TKK8)
  1-(2-carboxyphenylamino)-1-deoxy-D-ribulose 5-phosphate + H(+) = (1S,2R)-1-C-(indol-3-yl)glycerol 3-phosphate + CO2 + H2O [RHEA:23476]
Step 5 of 5: tryptophan synthase (EC 4.2.1.20). Genes: trpB (DJ010_05815, A0A316TLY8), trpA (DJ010_05820, A0A316TVN7)
  (1S,2R)-1-C-(indol-3-yl)glycerol 3-phosphate + L-serine = D-glyceraldehyde 3-phosphate + L-tryptophan + H2O [RHEA:10532]
